Organism: Galdieria sulphuraria
Source: MapMan bin assignment (Mercator4 X4, Ensembl Plants 39)

Genes assigned to this bin (1):
- Gasu_28320 (transducin family protein / WD-40 repeat family protein)

MapMan bin: RNA processing > messenger ribonucleoprotein particle (mRNP) > mRNP export > TREX/THO mRNP trafficking complex > THO subcomplex > THOC6 component
Identifier: 16.9.1.1.1.5
Parent bin: RNA processing > messenger ribonucleoprotein particle (mRNP) > mRNP export > TREX/THO mRNP trafficking complex > THO subcomplex
